Organism: Panicum hallii
Source: MapMan bin assignment (PLAZA 5.0)

Genes assigned to this bin (2):
- Pahal.2G023400
- Pahal.8G042401

MapMan bin: Vesicle trafficking > Golgi-ER retrograde trafficking > vesicle tethering > DSL1 tethering complex > component MIP3
Identifier: 22.2.3.2.4
Parent bin: Vesicle trafficking > Golgi-ER retrograde trafficking > vesicle tethering > DSL1 tethering complex
